Protein homeostasis > autophagy > phagophore expansion > ATG8-binding cargo receptor activities > cargo receptor protein (PUX7/8/9/13)
Cenchrus purpureus, MapMan bin assignment (PLAZA 5.0)

Identifier: 19.3.3.1.4
Parent bin: Protein homeostasis > autophagy > phagophore expansion > ATG8-binding cargo receptor activities

Genes assigned to this bin (8):
- GWHGAORA007489
- GWHGAORA012268
- GWHGAORA012275
- GWHGAORA020919
- GWHGAORA037226
- GWHGAORA048326
- GWHGAORA063557
- GWHGAORA063574
